Thiamine diphosphate biosynthesis in Saccharomyces cerevisiae x Saccharomyces kudriavzevii VIN7

Class: Cofactor biosynthesis. Proteins placed by automatic annotation (unreviewed entries).

Sub-pathway: thiamine diphosphate from thiamine
Step 1 of 1: thiamine diphosphokinase (EC 2.7.6.2). Genes: VIN7_4565 (H0GNH4), VIN7_9984 (H0H174)
  thiamine + ATP = thiamine diphosphate + AMP + H(+) [RHEA:11576]

Sub-pathway: thiamine phosphate from 4-amino-2-methyl-5-diphosphomethylpyrimidine and 4-methyl-5-(2-phosphoethyl)-thiazole
Step 1 of 1: thiamine phosphate synthase (EC 2.5.1.3); hydroxyethylthiazole kinase (EC 2.7.1.50). Genes: VIN7_10257 (H0H1U0)
  4-methyl-5-(2-phosphooxyethyl)-thiazole + 4-amino-2-methyl-5-(diphosphooxymethyl)pyrimidine + H(+) = thiamine phosphate + diphosphate [RHEA:22328]
  2-[(2R,5Z)-2-carboxy-4-methylthiazol-5(2H)-ylidene]ethyl phosphate + 4-amino-2-methyl-5-(diphosphooxymethyl)pyrimidine + 2 H(+) = thiamine phosphate + CO2 + diphosphate [RHEA:47844]
  2-(2-carboxy-4-methylthiazol-5-yl)ethyl phosphate + 4-amino-2-methyl-5-(diphosphooxymethyl)pyrimidine + 2 H(+) = thiamine phosphate + CO2 + diphosphate [RHEA:47848]
  5-(2-hydroxyethyl)-4-methylthiazole + ATP = 4-methyl-5-(2-phosphooxyethyl)-thiazole + ADP + H(+) [RHEA:24212]
Step 1 of 1: thiamine phosphate synthase (EC 2.5.1.3); hydroxyethylthiazole kinase (EC 2.7.1.50). Genes: VIN7_4836 (H0GPB9)
  2-[(2R,5Z)-2-carboxy-4-methylthiazol-5(2H)-ylidene]ethyl phosphate + 4-amino-2-methyl-5-(diphosphooxymethyl)pyrimidine + 2 H(+) = thiamine phosphate + CO2 + diphosphate [RHEA:47844]
  4-methyl-5-(2-phosphooxyethyl)-thiazole + 4-amino-2-methyl-5-(diphosphooxymethyl)pyrimidine + H(+) = thiamine phosphate + diphosphate [RHEA:22328]
  2-(2-carboxy-4-methylthiazol-5-yl)ethyl phosphate + 4-amino-2-methyl-5-(diphosphooxymethyl)pyrimidine + 2 H(+) = thiamine phosphate + CO2 + diphosphate [RHEA:47848]
  5-(2-hydroxyethyl)-4-methylthiazole + ATP = 4-methyl-5-(2-phosphooxyethyl)-thiazole + ADP + H(+) [RHEA:24212]

Not placed at a step:
Member. Genes: VIN7_2804 (H0GIZ6), VIN7_3955 (H0GM12), VIN7_5928 (H0GS18), VIN7_10665 (H0GWI7)
  N(6)-(pyridoxal phosphate)-L-lysyl-[4-amino-5-hydroxymethyl-2-methylpyrimidine phosphate synthase] + L-histidyl-[4-amino-5-hydroxymethyl-2-methylpyrimidine phosphate synthase] + 2 Fe(3+) + 4 H2O = L-lysyl-[4-amino-5-hydroxymethyl-2-methylpyrimidine phosphate synthase] + (2S)-2-amino-5-hydroxy-4-oxopentanoyl-[4-amino-5-hydroxymethyl-2-methylpyrimidine phosphate synthase] + 4-amino-2-methyl-5-(phosphooxymethyl)pyrimidine + 3-oxopropanoate + 2 Fe(2+) + 2 H(+) [RHEA:65756]
Other members. Genes: VIN7_2490 (H0GIE5)
